Organism: Chlamydomonas reinhardtii
Source: MapMan bin assignment (PLAZA 5.0)

Genes assigned to this bin (1):
- CHLRE_12g511650v5 (uncharacterized protein)

MapMan bin: Vesicle trafficking > post-Golgi trafficking > clathrin coated vesicle (CCV) machinery > CCV accessory factor activities > clathrin uncoating protein (AUL)
Identifier: 22.3.1.8.4
Parent bin: Vesicle trafficking > post-Golgi trafficking > clathrin coated vesicle (CCV) machinery > CCV accessory factor activities
